A KEGG organism pathway
Organism: Orbus sturtevantii (Prokaryotes > Bacteria > other Gammaproteobacteria > Orbus)
Genes are placed on KEGG's reference pathway by orthology. The organism may not use every step.
Only part of this genome's gene assignments is listed here.

[Reaction sequence 1 (genes listed for only part of it)]
(1) Pyruvate + Thiamin diphosphate => 2-(alpha-Hydroxyethyl)thiamine diphosphate. Pyruvate + Thiamin diphosphate <=> 2-(alpha-Hydroxyethyl)thiamine diphosphate + CO2 (R00014, EC 1.2.4.1). Catalysed by pyruvate dehydrogenase E1 component: aceE (RHO12_04905).
(2) 2-(alpha-Hydroxyethyl)thiamine diphosphate + Enzyme N6-(lipoyl)lysine <=> [Dihydrolipoyllysine-residue acetyltransferase] S-acetyldihydrolipoyllysine + Thiamin diphosphate (R03270, EC 1.2.4.1). Catalysed by pyruvate dehydrogenase E1 component: aceE.
(3) [Dihydrolipoyllysine-residue acetyltransferase] S-acetyldihydrolipoyllysine <=> Acetyl-CoA + Enzyme N6-(dihydrolipoyl)lysine. Reaction R02569.
- Alternative to steps 1-3: Pyruvate => Acetyl-CoA. Pyruvate + CoA + NAD+ <=> Acetyl-CoA + CO2 + NADH + H+ (R00209, EC 1.2.1.104). Catalysed by pyruvate dehydrogenase E1 component: aceE; dihydrolipoyl dehydrogenase: lpdA (RHO12_04895). Alternatively: 2 Reduced ferredoxin + Acetyl-CoA + CO2 + 2 H+ <=> 2 Oxidized ferredoxin + Pyruvate + CoA (R01196, EC 1.2.7.1). Catalysed by pyruvate-ferredoxin/flavodoxin oxidoreductase: nifJ (RHO12_00460). Alternatively: Pyruvate + CoA + Oxidized flavodoxin <=> Acetyl-CoA + CO2 + Reduced flavodoxin (R10866, EC 1.2.8.1). Catalysed by pyruvate-ferredoxin/flavodoxin oxidoreductase: nifJ.
(4) Enzyme N6-(dihydrolipoyl)lysine <=> Enzyme N6-(lipoyl)lysine. Enzyme N6-(dihydrolipoyl)lysine + NAD+ <=> Enzyme N6-(lipoyl)lysine + NADH + H+ (R07618, EC 1.8.1.4). Catalysed by dihydrolipoyl dehydrogenase: lpdA.

[Reaction sequence 2 (genes listed for only part of it)]
(1) Oxaloacetate + Acetyl-CoA <=> Citrate. Reaction R00351.
(2) Citrate <=> Isocitrate. Reaction R01325 then R01900 or R01324.
(3) Isocitrate => 2-Oxoglutarate. Isocitrate + NADP+ <=> Oxalosuccinate + NADPH + H+ (R01899, EC 1.1.1.42). Catalysed by isocitrate dehydrogenase: icd (RHO12_00005). Then: Oxalosuccinate <=> 2-Oxoglutarate + CO2 (R00268, EC 1.1.1.42). Catalysed by isocitrate dehydrogenase: icd. Alternatively: Isocitrate + NADP+ <=> 2-Oxoglutarate + CO2 + NADPH + H+ (R00267, EC 1.1.1.42). Catalysed by isocitrate dehydrogenase: icd.

[Further reactions]
- Succinyl-CoA <=> Succinate. ATP + Succinate + CoA <=> ADP + Orthophosphate + Succinyl-CoA (R00405, EC 6.2.1.5). Catalysed by succinyl-CoA synthetase alpha subunit: sucD (RHO12_11955); succinyl-CoA synthetase beta subunit: sucC (RHO12_11950).
- Succinate <=> Fumarate. Quinone + Succinate <=> Hydroquinone + Fumarate (R02164, EC 1.3.5.1). Catalysed by succinate dehydrogenase subunit C: RHO12_04755; succinate dehydrogenase subunit D: frdD (RHO12_04750).

This pathway is Citrate cycle (TCA cycle) - Orbus sturtevantii.
KEGG pathway osv00020
Class: Metabolism > Carbohydrate metabolism

[Modules complete in this genome]
- Citrate cycle, first carbon oxidation, oxaloacetate => 2-oxoglutarate (M00010)
- Pyruvate oxidation, pyruvate => acetyl-CoA (M00307)
